EMBL GEMs Niastella yeongjuensis DSM 17621: Transport, Outer Membrane Porin
Organism: Niastella yeongjuensis DSM 17621
74 reactions and 4 genes.
The model file names no subsystems; reactions are grouped by the subsystem or pathway that their identifiers have in BiGG, VMH, KEGG or MetaCyc, so a group may be only a fragment of its pathway.

reaction | equation | compartment | EC | gene rule | PMID
3hoxpactex: 3 hydroxyphenylacetic acid transport via diffusion extracellular to periplasm | 3 Hydroxyphenylacetic acid [extracellular space] <-> 3 Hydroxyphenylacetic acid [periplasm] | several | - | WP_081204716.1 | -
4HBAtex: 4-hydroxy-benzyl alcohol transport via diffusion (extracellular to periplasm) | 4-Hydroxy-benzyl alcohol [extracellular space] <-> 4-Hydroxy-benzyl alcohol [periplasm] | several | - | WP_081197301.1 or WP_081198833.1 | -
5DGLCNtex: 5-Dehydro-D-gluconate transport via diffusion (extracellular to periplasm) | 5-Dehydro-D-gluconate [extracellular space] <-> 5-Dehydro-D-gluconate [periplasm] | several | - | - | -
ACtex: Acetate transport via diffusion (extracellular to periplasm) | Acetate [extracellular space] <-> Acetate [periplasm] | several | - | WP_081197301.1 or WP_081198833.1 | -
ADEtex: Adenine transport via diffusion (extracellular to periplasm) | Adenine [extracellular space] <-> Adenine [periplasm] | several | - | - | -
AKGtex: Alpha-ketoglutarate transport via diffusion (extracellular to periplasm) | 2-Oxoglutarate [extracellular space] <-> 2-Oxoglutarate [periplasm] | several | - | - | -
ASNtex: L-asparagine transport via diffusion (extracellular to periplasm) | L-Asparagine [extracellular space] <-> L-Asparagine [periplasm] | several | - | - | -
ASO3tex: Arsenite transport via diffusion (extracellular to periplasm) | Arsenite [extracellular space] <-> Arsenite [periplasm] | several | - | - | -
BUTtex: Butyrate transport via diffusion (extracellular to periplasm) | Butyrate (n-C4:0) [extracellular space] <-> Butyrate (n-C4:0) [periplasm] | several | - | WP_081197301.1 or WP_081198833.1 | -
CA2tex: Calcium (Ca+2) transport via diffusion (extracellular to periplasm) | Calcium [extracellular space] <-> Calcium [periplasm] | several | 3.6.3.8 | WP_081197301.1 or WP_081198833.1 | -
CD2tex: Cadmium (Cd+2) transport via diffusion (extracellular to periplasm) | Cadmium [extracellular space] <-> Cadmium [periplasm] | several | - | WP_081197301.1 or WP_081198833.1 | -
CLBtex: Cellobiose transport transport via diffusion extracellular to periplasm | Cellobiose [extracellular space] <-> Cellobiose [periplasm] | several | - | WP_081204716.1 | -
CLBtpp: Cellobiose transport via permease | Cellobiose [periplasm] -> Cellobiose [cytosol] | several | - | - | -
CLtex: Chloride (Cl-1) transport via diffusion (extracellular to periplasm) | Chloride [extracellular space] <-> Chloride [periplasm] | several | - | WP_081197301.1 or WP_081198833.1 | -
CO2tex: CO2 transport via diffusion (extracellular to periplasm) | CO2 [extracellular space] <-> CO2 [periplasm] | several | - | WP_081197301.1 or WP_081198833.1 | -
COBALT2tex: Cobalt (Co+2) transport via diffusion (extracellular to periplasm) | Co2+ [extracellular space] <-> Co2+ [periplasm] | several | - | WP_081197301.1 or WP_081198833.1 | -
CRNtex: L-carnitine transport via diffusion (extracellular to periplasm) | L-Carnitine [extracellular space] <-> L-Carnitine [periplasm] | several | - | - | -
CU2tex: Copper (Cu+2) transport via diffusion (extracellular to periplasm) | Cu2+ [extracellular space] <-> Cu2+ [periplasm] | several | - | WP_081197301.1 or WP_081198833.1 | -
DARBtex: D-arabinose transport via diffusion (extracellular to periplasm) | D Arabinose [extracellular space] <-> D Arabinose [periplasm] | several | - | WP_081204716.1 | -
DGSNtex: Deoxyguanosine transport via diffusion (extracellular to periplasm) | Deoxyguanosine [extracellular space] <-> Deoxyguanosine [periplasm] | several | - | - | -
DINStex: Deoxyinosine transport via diffusion (extracellular to periplasm) | Deoxyinosine [extracellular space] <-> Deoxyinosine [periplasm] | several | - | - | -
ETOHtex: Ethanol transport via diffusion (extracellular to periplasm) | Ethanol [extracellular space] <-> Ethanol [periplasm] | several | - | WP_081197301.1 or WP_081198833.1 | -
FE2tex: Iron (II) transport via diffusion (extracellular to periplasm) | Fe2+ [extracellular space] <-> Fe2+ [periplasm] | several | - | WP_081197301.1 or WP_081198833.1 | -
FORtex: Formate transport via diffusion (extracellular to periplasm) | Formate [extracellular space] <-> Formate [periplasm] | several | - | WP_081197301.1 or WP_081198833.1 | -
FUCtex: L-fucose transport via diffusion (extracellular to periplasm) | L-Fucose [extracellular space] <-> L-Fucose [periplasm] | several | - | - | -
FUMtex: Fumarate transport via diffusion (extracellular to periplasm) | Fumarate [extracellular space] <-> Fumarate [periplasm] | several | - | - | -
G1Ptex: D-glucose 1-phosphate transport via diffusion | D-Glucose 1-phosphate [extracellular space] <-> D-Glucose 1-phosphate [periplasm] | several | - | - | -
GAL1Ptex: D-galactose 1-phosphate transport via diffusion (extracellular to periplasm) | Alpha-D-Galactose 1-phosphate [extracellular space] <-> Alpha-D-Galactose 1-phosphate [periplasm] | several | - | - | -
GALtex: D-galactose transport via diffusion (extracellular to periplasm) | D-Galactose [extracellular space] <-> D-Galactose [periplasm] | several | - | - | -
GALURtex: D-galacturonate transport via diffusion (extracellular to periplasm) | D-Galacturonate [extracellular space] <-> D-Galacturonate [periplasm] | several | - | WP_081197301.1 or WP_081198833.1 | -
GLCURtex: D-glucuronat transport via diffusion (extracellular to periplasm) | D-Glucuronate [extracellular space] <-> D-Glucuronate [periplasm] | several | - | WP_081197301.1 or WP_081198833.1 | -
GLNtex: L-glutamine transport via diffusion (extracellular to periplasm) | L-Glutamine [extracellular space] <-> L-Glutamine [periplasm] | several | - | - | -
GLYCtex: Glycerol transport via diffusion (extracellular to periplasm) | Glycerol [extracellular space] <-> Glycerol [periplasm] | several | - | WP_081197301.1 or WP_081198833.1 | -
GSNtex: Guanosine transport via diffusion (extracellular to periplasm) | Guanosine [extracellular space] <-> Guanosine [periplasm] | several | - | - | -
GTHRDtex: Glutathione transport via diffusion (extracellular to periplasm) | Reduced glutathione [extracellular space] <-> Reduced glutathione [periplasm] | several | - | - | -
H2Otex: H2O transport via diffusion (extracellular to periplasm) | H2O [extracellular space] <-> H2O [periplasm] | several | - | WP_081197301.1 or WP_081198038.1 or WP_081198833.1 (can also be spontaneous) | -
H2Stex: H2s transport via diffusion (extracellular to periplasm) | Hydrogen sulfide [extracellular space] <-> Hydrogen sulfide [periplasm] | several | - | - | -
H2tex: Hydrogen transport via diffusion (extracellular to periplasm) | H2 [extracellular space] <-> H2 [periplasm] | several | - | WP_081197301.1 or WP_081198833.1 | -
Htex: Proton transport via diffusion (extracellular to periplasm) | H+ [extracellular space] <-> H+ [periplasm] | several | - | WP_081197301.1 or WP_081198833.1 | -
HYXNtex: Hypoxanthine transport via diffusion (extracellular to periplasm) | Hypoxanthine [extracellular space] <-> Hypoxanthine [periplasm] | several | - | WP_081197301.1 or WP_081198833.1 | -
IDONtex: L-idonate transport via diffusion (extracellular to periplasm) | L-Idonate [extracellular space] <-> L-Idonate [periplasm] | several | - | - | -
ILEtex: L-isoleucine transport via diffusion (extracellular to periplasm) | L-Isoleucine [extracellular space] <-> L-Isoleucine [periplasm] | several | - | WP_081197301.1 or WP_081198833.1 | -
INSTtex: Inositol transport via diffusion (extracellular to periplasm) | Myo-Inositol [extracellular space] <-> Myo-Inositol [periplasm] | several | - | - | -
Ktex: Potassium transport via diffusion (extracellular to periplasm) | Potassium [extracellular space] <-> Potassium [periplasm] | several | - | WP_081197301.1 or WP_081198833.1 | -
LCTStex: Lactose transport via diffusion (extracellular to periplasm) | Lactose [extracellular space] <-> Lactose [periplasm] | several | - | - | -
LEUtex: L-leucine transport via diffusion (extracellular to periplasm) | L-Leucine [extracellular space] <-> L-Leucine [periplasm] | several | - | WP_081197301.1 or WP_081198833.1 | -
LYXtex: L-Lyxose transport via diffusion (extracellular to periplasm) | L-Lyxose [extracellular space] <-> L-Lyxose [periplasm] | several | - | - | -
MALtex: Malate transport via diffusion (extracellular to periplasm) | L-Malate [extracellular space] <-> L-Malate [periplasm] | several | - | - | -
MELIBtex: Melibiose transport via diffusion (extracellular to periplasm) | Melibiose [extracellular space] <-> Melibiose [periplasm] | several | - | - | -
MEOHtex: Methanol transport via diffusion (extracellular to periplasm) | Methanol [extracellular space] <-> Methanol [periplasm] | several | - | WP_081197301.1 or WP_081198833.1 | -
MG2tex: Magnesium (Mg+2) transport via diffusion (extracellular to periplasm) | Magnesium [extracellular space] <-> Magnesium [periplasm] | several | - | WP_081197301.1 or WP_081198833.1 | -
MNtex: Manganese (Mn+2) transport via diffusion (extracellular to periplasm) | Mn2+ [extracellular space] <-> Mn2+ [periplasm] | several | - | WP_081197301.1 or WP_081198833.1 | -
NAtex: Sodium transport via diffusion (extracellular to periplasm) | Sodium [extracellular space] <-> Sodium [periplasm] | several | - | WP_081197301.1 or WP_081198833.1 | -
NH4tex: Ammonia transport via diffusion (extracellular to periplasm) | Ammonium [extracellular space] <-> Ammonium [periplasm] | several | - | WP_081197301.1 or WP_081198833.1 (can also be spontaneous) | -
NI2tex: Nickel transport via diffusion (extracellular to periplasm) | Nickel [extracellular space] <-> Nickel [periplasm] | several | - | WP_081197301.1 or WP_081198833.1 | -
NO2tex: Nitrite transport via diffusion (extracellular to periplasm) | Nitrite [extracellular space] <-> Nitrite [periplasm] | several | - | WP_081197301.1 or WP_081198833.1 | -
NO3tex: Nitrate transport via diffusion (extracellular to periplasm) | Nitrate [extracellular space] <-> Nitrate [periplasm] | several | - | WP_081197301.1 or WP_081198833.1 | -
OAAtex: Oxaloacetate transport via diffusion extracellular to periplasm | Oxaloacetate [extracellular space] <-> Oxaloacetate [periplasm] | several | 5.3.2.2 | - | -
OROTtex: Orotate transport via diffusion (extracellular to periplasm) | Orotate [extracellular space] <-> Orotate [periplasm] | several | - | - | -
PItex: Phosphate transport via diffusion (extracellular to periplasm) | Phosphate [extracellular space] <-> Phosphate [periplasm] | several | - | WP_081197301.1 or WP_081198833.1 | -
PPAtex: Propionate transport via diffusion | Propionate (n-C3:0) [extracellular space] <-> Propionate (n-C3:0) [periplasm] | several | - | WP_081197301.1 or WP_081198833.1 | -
PTRCtex: Putrescine transport via diffusion (extracellular to periplasm) | Putrescine [extracellular space] <-> Putrescine [periplasm] | several | - | - | -
PYRtex: Pyruvate transport via diffusion (extracellular to periplasm) | Pyruvate [extracellular space] <-> Pyruvate [periplasm] | several | - | WP_081197301.1 or WP_081198833.1 | -
RAFFtex: Raffinose transport transport via diffusion extracellular to periplasm | Raffinose [extracellular space] <-> Raffinose [periplasm] | several | - | WP_081204716.1 | -
RMNtex: L-rhamnose transport via diffusion (extracellular to periplasm) | L-Rhamnose [extracellular space] <-> L-Rhamnose [periplasm] | several | - | - | -
SKMtex: Shikimate transport via diffusion (extracellular to periplasm) | Shikimate [extracellular space] <-> Shikimate [periplasm] | several | - | - | -
SO3tex: Sulfite transport via diffusion (extracellular to periplasm) | Sulfite [extracellular space] <-> Sulfite [periplasm] | several | - | WP_081197301.1 or WP_081198833.1 | -
SO4tex: Sulfate transport via diffusion (extracellular to periplasm) | Sulfate [extracellular space] <-> Sulfate [periplasm] | several | - | WP_081197301.1 or WP_081198833.1 | -
TARTRDtex: D-tartrate transport via diffusion (extracellular to periplasm) | D-tartrate [extracellular space] <-> D-tartrate [periplasm] | several | - | - | -
TREtex: Trehalose transport via diffusion (extracellular to periplasm) | Trehalose [extracellular space] <-> Trehalose [periplasm] | several | - | - | -
TSULtex: Thiosulfate transport via diffusion (extracellular to periplasm) | Thiosulfate [extracellular space] <-> Thiosulfate [periplasm] | several | - | WP_081197301.1 or WP_081198833.1 | -
VALtex: L-valine transport via diffusion (extracellular to periplasm) | L-Valine [extracellular space] <-> L-Valine [periplasm] | several | - | WP_081197301.1 or WP_081198833.1 | -
XYLtex: D-xylose transport via diffusion (extracellular to periplasm) | D-Xylose [extracellular space] <-> D-Xylose [periplasm] | several | - | - | -
Zn2tex: Zinc (Zn+2) transport via diffusion (extracellular to periplasm) | Zinc [extracellular space] <-> Zinc [periplasm] | several | - | WP_081197301.1 or WP_081198833.1 | -

Genes: WP_081204716.1, WP_081197301.1, WP_081198833.1, WP_081198038.1